A KEGG organism pathway
Organism: Sinorhizobium numidicum (Prokaryotes > Bacteria > Alphaproteobacteria > Sinorhizobium)
Derived from the reference map by orthology, which does not show that the pathway is active here.

[Reaction sequence 1]
Step 1: L-Serine <=> O-Acetyl-L-serine. L-Serine + Acetyl-CoA <=> O-Acetyl-L-serine + CoA (R00586, EC 2.3.1.30). Catalysed by serine O-acetyltransferase: cysE (PYH37_003732).
Step 2: O-Acetyl-L-serine + Hydrogen sulfide => L-Cysteine. O-Acetyl-L-serine + Hydrogen sulfide <=> L-Cysteine + Acetate (R00897, EC 2.5.1.47). Catalysed by cysteine synthase: cysK (PYH37_002539), PYH37_004036.

[Reaction sequence 2 (genes listed for only part of it)]
Step 1: L-Aspartate => 4-Phospho-L-aspartate. ATP + L-Aspartate <=> ADP + 4-Phospho-L-aspartate (R00480, EC 2.7.2.4). Catalysed by aspartate kinase: PYH37_005110.
Step 2: 4-Phospho-L-aspartate => L-Aspartate 4-semialdehyde. L-Aspartate 4-semialdehyde + Orthophosphate + NADP+ <=> 4-Phospho-L-aspartate + NADPH + H+ (R02291, EC 1.2.1.11). Catalysed by aspartate-semialdehyde dehydrogenase: PYH37_005785, PYH37_006264.
Step 3: L-Aspartate 4-semialdehyde <=> L-Homoserine. L-Homoserine + NAD+ <=> L-Aspartate 4-semialdehyde + NADH + H+ (R01773, EC 1.1.1.3). Catalysed by homoserine dehydrogenase: PYH37_003931. Alternatively: L-Homoserine + NADP+ <=> L-Aspartate 4-semialdehyde + NADPH + H+ (R01775, EC 1.1.1.3). Catalysed by homoserine dehydrogenase: PYH37_003931.
Step 4: L-Homoserine <=> O-Succinyl-L-homoserine. Succinyl-CoA + L-Homoserine <=> CoA + O-Succinyl-L-homoserine (R01777, EC 2.3.1.46). Catalysed by homoserine O-succinyltransferase/O-acetyltransferase: metA (PYH37_005664).
Step 5: O-Succinyl-L-homoserine => L-Cystathionine. Reaction R03260. No gene is listed for this step.
Step 6: From the product of step 3: L-Homoserine => O-Phospho-L-homoserine. Reaction R01771. No gene is listed for this step.
Step 7: O-Phospho-L-homoserine => L-Cystathionine. Reaction R13363. No gene is listed for this step.
Step 8: L-Cystathionine => L-Homocysteine. L-Cystathionine + H2O <=> L-Homocysteine + Ammonia + Pyruvate (R01286, EC 4.4.1.13). Catalysed by cysteine-S-conjugate beta-lyase: PYH37_003728.
Step 9: L-Homocysteine => L-Methionine. 5-Methyltetrahydrofolate + L-Homocysteine <=> Tetrahydrofolate + L-Methionine (R00946, EC 2.1.1.13). Catalysed by 5-methyltetrahydrofolate--homocysteine methyltransferase: bmt (PYH37_004357), PYH37_004374, metH (PYH37_005522).

[Reaction sequence 3 (genes listed for only part of it)]
Step 1: L-Methionine => S-Adenosyl-L-methionine. Orthophosphate + Diphosphate + S-Adenosyl-L-methionine <=> ATP + L-Methionine + H2O (R00177, EC 2.5.1.6). Catalysed by S-adenosylmethionine synthetase: metK (PYH37_002620).
Step 2: S-Adenosyl-L-methionine => S-Adenosyl-L-homocysteine. Reaction R04858. No gene is listed for this step.
Step 3: S-Adenosyl-L-homocysteine => L-Homocysteine. S-Adenosyl-L-homocysteine + H2O <=> Adenosine + L-Homocysteine (R00192, EC 3.13.2.1). Catalysed by adenosylhomocysteinase: ahcY (PYH37_002228).
Step 4: L-Serine + L-Homocysteine => L-Cystathionine. Reaction R01290. No gene is listed for this step.

[Further reactions]
- S-Adenosyl-L-methionine => S-Adenosylmethioninamine. S-Adenosyl-L-methionine + H+ <=> S-Adenosylmethioninamine + CO2 (R00178, EC 4.1.1.50). Catalysed by S-adenosylmethionine decarboxylase: speD (PYH37_000046).
- 5'-Methylthioadenosine => 5-Methylthio-D-ribose. 5'-Methylthioadenosine + H2O <=> Adenine + 5-Methylthio-D-ribose (R01401, EC 3.2.2.9). Catalysed by adenosylhomocysteine nucleosidase: PYH37_002508, PYH37_004106.
- 5'-Methylthioadenosine => S-Methyl-5-thio-D-ribose 1-phosphate. 5'-Methylthioadenosine + Orthophosphate <=> Adenine + S-Methyl-5-thio-D-ribose 1-phosphate (R01402, EC 2.4.2.28). Catalysed by purine-nucleoside/S-methyl-5'-thioadenosine phosphorylase / adenosine deaminase: pgeF (PYH37_004818).
- 4-Methylthio-2-oxobutanoic acid => L-Methionine. 4-Methylthio-2-oxobutanoic acid + L-Glutamate <=> L-Methionine + 2-Oxoglutarate (R07396, EC 2.6.1.57). Catalysed by aromatic-amino-acid transaminase: tatA (PYH37_002498).
- S-Adenosyl-L-homocysteine => S-Ribosyl-L-homocysteine. S-Adenosyl-L-homocysteine + H2O <=> S-Ribosyl-L-homocysteine + Adenine (R00194, EC 3.2.2.9). Catalysed by adenosylhomocysteine nucleosidase: PYH37_002508, PYH37_004106.
- L-Methionine => Methanethiol. L-Methionine + H2O <=> Methanethiol + Ammonia + 2-Oxobutanoate (R00654, EC 4.4.1.11). Catalysed by methionine-gamma-lyase: PYH37_004751.
- Methanethiol => L-Methionine. O-Acetyl-L-homoserine + Methanethiol <=> L-Methionine + Acetate (R00651, EC 2.5.1.49). Catalysed by O-acetylhomoserine (thiol)-lyase: PYH37_003487.
- S-Adenosyl-L-methionine => N-Acyl-L-homoserine lactone + 5'-Methylthioadenosine. Acyl-[acyl-carrier protein] + S-Adenosyl-L-methionine <=> Acyl-carrier protein + 5'-Methylthioadenosine + N-Acyl-L-homoserine lactone (R08940, EC 2.3.1.184). Catalysed by acyl homoserine lactone synthase: traI (PYH37_006411); acyl homoserine lactone synthase: PYH37_004221.
- L-Homoserine => O-Acetyl-L-homoserine. Acetyl-CoA + L-Homoserine <=> CoA + O-Acetyl-L-homoserine (R01776, EC 2.3.1.31). Catalysed by homoserine O-succinyltransferase/O-acetyltransferase: metA.
- O-Acetyl-L-homoserine => L-Homocysteine. O-Acetyl-L-homoserine + Hydrogen sulfide <=> L-Homocysteine + Acetate (R01287, EC 2.5.1.49). Catalysed by O-acetylhomoserine (thiol)-lyase: PYH37_003487.
- O-Acetyl-L-homoserine => L-Homocysteine. O-Acetyl-L-homoserine + Thiosulfate + Thioredoxin + H+ <=> L-Homocysteine + Sulfite + Thioredoxin disulfide + Acetate (R02026). Catalysed by O-acetylhomoserine (thiol)-lyase: PYH37_003487.
- 2-Oxobutanoate <=> (S)-2-Aminobutanoate. (S)-2-Aminobutanoate + 2-Oxoglutarate <=> 2-Oxobutanoate + L-Glutamate (R10991, EC 2.6.1.42). Catalysed by branched-chain amino acid aminotransferase: PYH37_003200, PYH37_004806.
- (S)-2-Aminobutanoate => gamma-L-Glutamyl-L-2-aminobutyrate. ATP + L-Glutamate + (S)-2-Aminobutanoate <=> ADP + Orthophosphate + gamma-L-Glutamyl-L-2-aminobutyrate (R10993, EC 6.3.2.2). Catalysed by glutamate---cysteine ligase: PYH37_002984.
- gamma-L-Glutamyl-L-2-aminobutyrate => Ophthalmate. ATP + gamma-L-Glutamyl-L-2-aminobutyrate + Glycine <=> ADP + Orthophosphate + Ophthalmate (R10994, EC 6.3.2.3). Catalysed by glutathione synthase: gshB (PYH37_002536), PYH37_000827.
- O-Succinyl-L-homoserine => L-Homocysteine. O-Succinyl-L-homoserine + Hydrogen sulfide <=> L-Homocysteine + Succinate (R01288, EC 2.5.1.-). Catalysed by O-succinylhomoserine sulfhydrylase: PYH37_002728.
- L-Cysteine <=> Pyruvate. L-Cysteine + H2O <=> Hydrogen sulfide + Pyruvate + Ammonia (R00782, EC 4.4.1.13). Catalysed by cysteine-S-conjugate beta-lyase: PYH37_003728.
- 3-Sulfino-L-alanine => 3-Sulfinylpyruvate. 3-Sulfino-L-alanine + 2-Oxoglutarate <=> 3-Sulfinylpyruvate + L-Glutamate (R02619, EC 2.6.1.1). Catalysed by aspartate aminotransferase: PYH37_004794, PYH37_005763, PYH37_006201, PYH37_006289.
- Mercaptopyruvate => Pyruvate. Mercaptopyruvate + Thioredoxin <=> Hydrogen sulfide + Pyruvate + Thioredoxin disulfide (R03105, EC 2.8.1.2). Catalysed by thiosulfate/3-mercaptopyruvate sulfurtransferase: sseA (PYH37_004034).
- L-Cysteine <=> Mercaptopyruvate. L-Cysteine + 2-Oxoglutarate <=> Mercaptopyruvate + Glutamate (R00896, EC 2.6.1.1). Catalysed by aspartate aminotransferase: PYH37_004794, PYH37_005763, PYH37_006201, PYH37_006289.
- L-Cysteate <=> 3-Sulfopyruvate. L-Cysteate + 2-Oxoglutarate <=> 3-Sulfopyruvate + L-Glutamate (R02433, EC 2.6.1.1). Catalysed by aspartate aminotransferase: PYH37_004794, PYH37_005763, PYH37_006201, PYH37_006289.
- L-Cystine => Thiocysteine. L-Cystine + H2O <=> Pyruvate + Ammonia + Thiocysteine (R02408, EC 4.4.1.13). Catalysed by cysteine-S-conjugate beta-lyase: PYH37_003728.
- L-Serine => Dehydroalanine. L-Serine <=> Dehydroalanine + H2O (R00590, EC 4.3.1.17). Catalysed by L-serine dehydratase: PYH37_003655.
- O-Phospho-L-serine <=> 3-Phosphonooxypyruvate. O-Phospho-L-serine + 2-Oxoglutarate <=> 3-Phosphonooxypyruvate + L-Glutamate (R04173, EC 2.6.1.52). Catalysed by phosphoserine aminotransferase: PYH37_005283.
- 3-Phosphonooxypyruvate <=> 3-Phospho-D-glycerate. 3-Phospho-D-glycerate + NAD+ <=> 3-Phosphonooxypyruvate + NADH + H+ (R01513, EC 1.1.1.95). Catalysed by D-3-phosphoglycerate dehydrogenase / 2-oxoglutarate reductase: PYH37_004705, serA (PYH37_005282), PYH37_001367, PYH37_002167.
- O-Phospho-L-serine => L-Cysteine. O-Phospho-L-serine + Hydrogen sulfide <=> L-Cysteine + Orthophosphate (R07274, EC 2.5.1.47). Catalysed by cysteine synthase: cysK, PYH37_004036.
- (2R)-3-Sulfolactate <=> 3-Sulfopyruvate. (2R)-3-Sulfolactate + NAD+ <=> 3-Sulfopyruvate + NADH + H+ (R07136, EC 1.1.1.37). Catalysed by malate dehydrogenase: mdh (PYH37_005603).

Name of this pathway: Cysteine and methionine metabolism - Sinorhizobium numidicum
KEGG pathway enu00270
Class: Metabolism > Amino acid metabolism

[Modules complete in this genome]
- Cysteine biosynthesis, serine => cysteine (M00021)
